Organism: Vigna angularis
Source: PlantRegMap (part 2 of 2)
Method: promoter scan with the factor's binding motif, no further support

Genes with the motif in their promoter, continued:
Vang01g16980, Vang0162s00050, Vang0057ss01500, Vang04g15590, Vang0203s00210, Vang04g06240, Vang05g03760, Vang01g08480, Vang0032ss02550, Vang08g04800, Vang0393s00100, Vang0071ss00150, Vang06g11000, Vang06g24310, Vang06g09440, Vang04g05000, Vang01g06070, Vang06g21150, Vang09g06570, Vang11g03240, Vang08g02020, Vang0197s00140, Vang11g14260, Vang0308s00110, Vang07g07440,
Vang0045ss00240, Vang0058ss00030, Vang0076s00440, Vang01g15030, Vang0647s00020, Vang0612s00040, Vang0335s00090, Vang0005s01680, Vang0388s00080, Vang08g06400, Vang05g06100, Vang0595s00010, Vang10g05370, Vang0441s00040, Vang0645s00080, Vang0949s00040, Vang06g05310, Vang05g02760, Vang11g13910, Vang06g11110, Vang0045ss01690, Vang10g02800, Vang02g08810, Vang06g12590, Vang0010ss00730,
Vang04g12920, Vang0021ss00760, Vang0145s00180, Vang0330s00050, Vang0057ss01190, Vang03g13320, Vang06g03520, Vang0004ss00970, Vang0363s00100, Vang06g09890, Vang01g13110, Vang11g02930, Vang0172s00090, Vang04g16150, Vang06g10110, Vang06g16330, Vang0771s00090, Vang11g08800, Vang05g00170, Vang0002ss01620, Vang02g09940, Vang01g05700, Vang01g01190, Vang07g01250, Vang0351s00070,
Vang03g17870, Vang06g06150, Vang0502s00010, Vang05g02510, Vang06g08130, Vang0395s00110, Vang0063ss00520, Vang06g25120, Vang02g15070, Vang0071ss01110, Vang06g03360, Vang01g04550, Vang08g01240, Vang02g11880, Vang01g03060, Vang09g05130, Vang01g01490, Vang08g06610, Vang06g01820, Vang0719s00020, Vang11g07290, Vang02g01210, Vang02g12990, Vang01g01660, Vang06g15040,
Vang05g02630, Vang07g05340, Vang0002ss00520, Vang11g01470, Vang0057ss01430, Vang05g06040, Vang0556s00100, Vang01g16940, Vang09g05410, Vang0021ss01920, Vang08g00130, Vang0620s00010, Vang0039ss01510, Vang0300s00210, Vang02g10660, Vang0065s00330, Vang0011ss00070, Vang01g12890, Vang0002ss00340, Vang11g05200, Vang06g18260, Vang11g09650, Vang0011ss00010, Vang0041ss00510, Vang04g13330,
Vang04g15630, Vang04g10380, Vang0319s00080, Vang0041s00130, Vang08g03890, Vang0337s00090, Vang11g13140, Vang0612s00020, Vang07g00140, Vang0804s00020, Vang0134s00680, Vang0961s00060, Vang0221s00230, Vang0045ss01360, Vang11g13970, Vang03g04650, Vang0126s00130, Vang04g14480, Vang04g02650, Vang11g01170, Vang08g05310, Vang03g04160, Vang10g00050, Vang0004ss00860, Vang02g04660,
Vang0045ss01400, Vang0022ss02860, Vang0190s00280, Vang0110s00070, Vang07g05140, Vang02g03730, Vang11g06490, Vang03g12210, Vang06g01370, Vang02g03930, Vang0183s00090, Vang04g15340, Vang0027ss00550, Vang09g04030, Vang03g13200, Vang10g04060, Vang0134s00600, Vang04g02640, Vang06g14370, Vang0069ss00220, Vang06g21620, Vang0262s00090, Vang04g10300, Vang03g01010, Vang02g03620,
Vang06g20700, Vang05g03140, Vang11g10750, Vang0229s00370, Vang0205s00200, Vang0388s00050, Vang06g02260, Vang0022ss00960, Vang01g01220, Vang01g10720, Vang01g18510, Vang0149s00260, Vang0176s00130, Vang05g05050, Vang02g06150, Vang11g17540, Vang0276s00020, Vang11g00420, Vang0022ss02070, Vang0490s00070, Vang0633s00030, Vang0010ss03020, Vang03g11170, Vang0387s00130, Vang0796s00010,
Vang0069ss01710, Vang0057ss02280, Vang0505s00110, Vang01g18370, Vang06g18810, Vang0254s00240, Vang11g17700, Vang0189s00240, Vang04g03330, Vang11g04510, Vang0312s00080, Vang09g01900, Vang10g06430, Vang06g21640, Vang01g18780, Vang0332s00040, Vang0190s00240, Vang01g01840, Vang0026ss00560, Vang07g00540, Vang0733s00030, Vang01g03270, Vang04g03090, Vang0145s00210, Vang07g07280,
Vang06g05950, Vang10g05210, Vang0010ss02800, Vang04g03040, Vang0021ss00740, Vang01g15310, Vang2017s00010, Vang02g04570, Vang11g05810, Vang1709s00010, Vang07g00870, Vang09g07300, Vang01g08310, Vang0197s00130, Vang0134s00340, Vang11g15520, Vang0004ss00490, Vang0346s00170, Vang11g02660, Vang01g07540, Vang11g14310, Vang07g06830, Vang0262s00110, Vang0610s00010, Vang0411s00100,
Vang06g25720, Vang0027ss00590, Vang01g00650, Vang06g04170, Vang0063ss00220, Vang11g14620, Vang01g07530, Vang04g11530, Vang1027s00020, Vang03g06180, Vang0216s00160, Vang1701s00010, Vang03g05560, Vang04g10500, Vang0010ss01320, Vang09g08410, Vang05g05170, Vang09g01180, Vang0039ss01480, Vang01g13840, Vang04g14380, Vang0002ss00410, Vang0236s00200, Vang03g05960, Vang0577s00030,
Vang0041s00430, Vang0189s00130, Vang0171s00170, Vang06g13910, Vang01g05020, Vang06g15530, Vang0069ss00930, Vang11g18050, Vang09g06750, Vang11g04140, Vang0076s00570, Vang02g11690, Vang04g17330, Vang0039ss01740, Vang06g11720, Vang10g04460, Vang04g06490, Vang11g14250, Vang0017s01150, Vang07g08650, Vang0279s00070, Vang06g06510, Vang06g13070, Vang0510s00040, Vang01g18290,
Vang05g01730, Vang04g08520, Vang0758s00030, Vang0022ss03720, Vang10g05560, Vang06g04990, Vang04g02120, Vang0134s00660, Vang0022ss00740, Vang05g02560, Vang04g06910, Vang08g03860, Vang10g07250, Vang0027ss00650, Vang0857s00010, Vang0052ss00370, Vang0376s00130, Vang11g03110, Vang0351s00080, Vang09g09120, Vang0250s00200, Vang0045ss01510, Vang0041s00140, Vang0164s00310, Vang01g14370,
Vang0002ss01580, Vang0112s00260, Vang04g11600, Vang03g01030, Vang04g04700, Vang06g20130, Vang06g18610, Vang0071ss00250, Vang01g10810, Vang06g15430, Vang0171s00050, Vang0057ss00960, Vang0254s00280, Vang07g02420, Vang0447s00020, Vang0090s00070, Vang04g16900, Vang05g07860, Vang06g20040, Vang06g13010, Vang02g00670, Vang0987s00010, Vang0412s00080, Vang04g06860, Vang03g06310,
Vang04g08610, Vang06g16340, Vang09g08720, Vang0069ss01360, Vang0017s00410, Vang0021ss00950, Vang01g10710, Vang0162s00090, Vang01g18850, Vang06g11530, Vang0460s00060, Vang03g14650, Vang04g05190, Vang03g01320, Vang0033ss00570, Vang0238s00150, Vang0134s00150, Vang0005s00640, Vang0720s00030, Vang06g23740, Vang11g03340, Vang06g08650, Vang0053ss00150, Vang02g14640, Vang1586s00010,
Vang07g02390, Vang03g09310, Vang0374s00130, Vang0114s00460, Vang0595s00060, Vang0216s00290, Vang06g20720, Vang0032ss01160, Vang01g02070, Vang03g13880, Vang10g03680, Vang11g16070, Vang06g05070, Vang06g16200, Vang01g16570, Vang1347s00010, Vang04g14990, Vang04g13140, Vang01g05080, Vang04g03460, Vang02g10800, Vang04g05390, Vang01g10500, Vang07g06290, Vang07g08490,
Vang0022ss02720, Vang07g07030, Vang08g05050, Vang06g20050, Vang04g16290, Vang06g25490, Vang0022ss02090, Vang0374s00120, Vang03g04260, Vang0566s00030, Vang0205s00080, Vang04g05160, Vang0002ss00770, Vang0041s00080, Vang0017s01050, Vang03g03800, Vang0333s00160, Vang05g01920, Vang06g15540, Vang03g09730, Vang0022ss03310, Vang04g15730, Vang04g00290, Vang06g07610, Vang02g08120,
Vang0454s00130, Vang05g00430, Vang0607s00030, Vang05g03560, Vang0524s00010, Vang05g01270, Vang03g09510, Vang0033ss00640, Vang05g09680, Vang0002ss02000, Vang0076s00250, Vang08g04350, Vang01g11470, Vang1494s00010, Vang0058ss00590, Vang0033ss01510, Vang0164s00210, Vang0033ss01790, Vang11g00150, Vang0684s00020, Vang01g07900, Vang0032ss00150, Vang07g05820, Vang02g00610, Vang04g04070,
Vang0892s00010, Vang06g04580, Vang0010ss02020, Vang04g10180, Vang0137s00280, Vang0471s00220, Vang07g03050, Vang0021ss02480, Vang11g08140, Vang07g06940, Vang06g11140, Vang06g10210, Vang06g21470, Vang08g03830, Vang0070s00410, Vang1012s00010, Vang11g09230, Vang09g09100, Vang0931s00040, Vang09g08020, Vang06g07880, Vang05g10050, Vang06g04560, Vang03g02370, Vang1507s00010,
Vang06g04320, Vang0308s00100, Vang06g21840, Vang08g04340, Vang0053ss00090, Vang03g14380, Vang0029ss00240, Vang04g04200, Vang06g04440, Vang0062ss00450, Vang04g04770, Vang02g05810, Vang0453s00160, Vang0402s00130, Vang0027ss00040, Vang0259s00050, Vang0203s00080, Vang1879s00010, Vang06g19210, Vang0661s00030, Vang05g03160, Vang04g08230, Vang01g01550, Vang0069ss00790, Vang11g04280,
Vang0454s00070, Vang11g14660, Vang1005s00010, Vang01g15530, Vang06g03320, Vang11g00840, Vang0062ss00330, Vang02g04820, Vang11g17090, Vang0004ss00930, Vang10g00350, Vang06g21970, Vang10g06310, Vang0216s00080, Vang04g13820, Vang0179s00130, Vang04g05260, Vang11g09450, Vang0159s00440, Vang0058ss00600, Vang07g06540, Vang02g11090, Vang11g02700, Vang04g11550, Vang02g15280,
Vang0057ss02040, Vang0259s00110, Vang11g11600, Vang04g10060, Vang06g13080, Vang11g17740, Vang0121s00410, Vang08g01120, Vang11g09640, Vang03g10860, Vang03g14600, Vang06g15460, Vang0058ss00240, Vang05g04440, Vang02g07310, Vang0463s00040, Vang06g17180, Vang01g00860, Vang11g13130, Vang0642s00050, Vang0236s00290, Vang02g04250, Vang0021ss01480, Vang0357s00020, Vang0063ss00330,
Vang06g05690, Vang0236s00400, Vang1281s00020, Vang04g13070, Vang0109s00550, Vang02g05770, Vang03g13600, Vang0112s00440, Vang02g01120, Vang08g02140, Vang0010ss02090, Vang0027ss00180, Vang03g11210, Vang06g09350, Vang06g14400, Vang02g14490, Vang1155s00020, Vang01g04200, Vang03g16200, Vang11g02250, Vang0002ss01820, Vang06g03200, Vang0441s00070, Vang11g04640, Vang0071ss00210,
Vang03g12750, Vang05g05820, Vang0286s00020, Vang0393s00120, Vang01g12330, Vang09g05890, Vang0022ss03030, Vang0017s00540, Vang11g00730, Vang09g07850, Vang02g10920, Vang0022ss02640, Vang11g15740, Vang06g03190, Vang06g13870, Vang04g01280, Vang06g16970, Vang10g02830, Vang06g09640, Vang0082s00350, Vang05g10320, Vang0021ss00170, Vang0017s00290, Vang03g12000, Vang04g04740,
Vang01g03960, Vang10g03080, Vang0164s00160, Vang0994s00040, Vang0021ss01880, Vang0276s00280, Vang0070s00190, Vang06g18580, Vang0134s00200, Vang3113s00010, Vang05g03460, Vang0057ss00210, Vang04g11680, Vang0065s00260, Vang05g05360, Vang06g22420, Vang0148s00250, Vang0268s00210, Vang0041s00300, Vang07g00990, Vang0578s00100, Vang0250s00160, Vang01g05500, Vang06g20450, Vang08g02380,
Vang0032ss02450, Vang0057ss00410, Vang0176s00200, Vang0027ss00200, Vang02g00290, Vang01g09310, Vang0997s00020, Vang02g09710, Vang11g13850, Vang11g06500, Vang01g09850, Vang04g09960, Vang0002ss01650, Vang02g12300, Vang0326s00040, Vang0189s00180, Vang11g02720, Vang0578s00130, Vang01g13490, Vang0568s00040, Vang09g01470, Vang0449s00120, Vang11g00720, Vang03g10700, Vang0453s00170,
Vang0002ss00920, Vang11g00990, Vang02g15470, Vang0172s00650, Vang0103s00100, Vang0184s00010, Vang05g03080, Vang02g05280, Vang06g03530, Vang05g03850, Vang01g12690, Vang06g24050, Vang0013ss00900, Vang11g13860, Vang0063ss00110, Vang05g10250, Vang06g21870, Vang0748s00020, Vang0273s00200, Vang11g07070, Vang11g13400, Vang02g07570, Vang11g05020, Vang03g08430, Vang0543s00020,
Vang0039ss00750, Vang08g02960, Vang0051s00470, Vang08g02650, Vang0323s00150, Vang10g02180, Vang03g00850, Vang02g02940, Vang08g05750, Vang01g08050, Vang05g04590, Vang03g10380, Vang07g00950, Vang01g00880, Vang03g03610, Vang0184s00220, Vang0021ss00290, Vang03g02680, Vang07g02310, Vang01g15290, Vang0058ss00160, Vang03g00970, Vang02g04850, Vang07g02900, Vang06g10820,
Vang11g09740, Vang05g04010, Vang01g11580, Vang0229s00380, Vang11g13120, Vang05g09370, Vang02g11550, Vang01g06840, Vang03g06700, Vang0300s00100, Vang0064ss00270, Vang0216s00220, Vang09g08830, Vang07g03440, Vang06g05560, Vang06g13120, Vang0751s00040, Vang0021ss02350, Vang04g10830, Vang09g06620, Vang02g10100, Vang01g17610, Vang02g07070, Vang04g05550, Vang07g03590,
Vang0968s00020, Vang04g02110, Vang01g07450, Vang01g06930, Vang01g18050, Vang06g07170, Vang09g05370, Vang06g19640, Vang01g07660, Vang01g09710, Vang04g10450, Vang0062ss00750, Vang01g19390, Vang02g06200, Vang09g03880, Vang03g15840, Vang02g00690, Vang0236s00080, Vang0581s00030, Vang04g17170, Vang06g15030, Vang03g16680, Vang0021ss02600, Vang04g17530, Vang0057ss02350,
Vang0308s00150, Vang11g13780, Vang1031s00020, Vang08g03510, Vang0731s00050, Vang0847s00010, Vang09g03250, Vang0021ss01640, Vang03g08660, Vang03g07050, Vang06g21770, Vang0053ss00120, Vang02g01440, Vang09g00070, Vang09g04720, Vang02g07300, Vang0470s00010, Vang0376s00140, Vang06g08870, Vang0489s00050, Vang02g10340, Vang11g05450, Vang0039ss01500, Vang0309s00110, Vang11g07690,
Vang02g13760, Vang09g04250, Vang04g09260, Vang0087s00190, Vang0039ss01610, Vang04g04890, Vang0057ss01450, Vang0002ss01590, Vang06g00340, Vang06g24550, Vang06g08920, Vang09g03000, Vang03g05680, Vang01g15670, Vang01g08710, Vang04g09240, Vang0156s00350, Vang06g08760, Vang0033ss00110, Vang1927s00010, Vang1055s00020, Vang03g12680, Vang01g15900, Vang07g07780, Vang0176s00340,
Vang06g10860, Vang0062ss00260, Vang0162s00150, Vang0407s00180, Vang0340s00120, Vang0087s00180, Vang2039s00010, Vang1010s00030, Vang0010ss00400, Vang06g15670, Vang06g13260, Vang05g08880, Vang0057s00410, Vang2871s00010, Vang10g05440, Vang0002ss02030, Vang0361s00100, Vang0934s00030, Vang0002ss00630, Vang04g05950, Vang04g17920, Vang0013ss00330, Vang07g02030, Vang10g04340, Vang0159s00470,
Vang03g03190, Vang03g04460, Vang05g03030, Vang0272s00020, Vang05g08160, Vang06g19670, Vang09g05380, Vang01g07640, Vang02g14060, Vang01g07950, Vang0069ss01630, Vang04g00110, Vang1946s00010, Vang06g18230, Vang0022ss01220, Vang0190s00060, Vang01g17500, Vang03g13330, Vang0308s00010, Vang0216s00050, Vang02g04940, Vang02g07840, Vang0010ss00500, Vang10g01170, Vang0021ss01730,
Vang08g05330, Vang03g04530, Vang0444s00100, Vang09g02040, Vang1055s00010, Vang0156s00220, Vang10g05760, Vang05g01810, Vang1905s00010, Vang01g14630, Vang09g01140, Vang05g03360, Vang0736s00010, Vang03g12830, Vang05g03830, Vang0772s00030, Vang0069ss01610, Vang11g07320, Vang01g09280, Vang04g17060, Vang05g01850, Vang0010ss03250, Vang04g06510, Vang09g02540, Vang06g19220,
Vang0256s00120, Vang0744s00010, Vang06g08910, Vang0057s00100, Vang06g08770, Vang0134s00390, Vang11g05500, Vang0182s00730, Vang09g07690, Vang08g00800, Vang0352s00100, Vang07g01220, Vang04g10260, Vang07g03510, Vang0022ss00750, Vang0801s00010, Vang0087s00440, Vang0062ss00670, Vang02g08100, Vang01g04300, Vang0103s00370, Vang0488s00040, Vang05g03630, Vang11g17410, Vang11g00220,
Vang0002ss02010, Vang0978s00010, Vang0070s00220, Vang0087s00030, Vang05g00950, Vang08g04540, Vang09g03060, Vang0652s00010, Vang11g17260, Vang06g08700, Vang06g17410, Vang09g00740, Vang08g02330, Vang0112s00220, Vang03g12980, Vang0595s00080, Vang06g13570, Vang11g14720, Vang06g04110, Vang03g14320, Vang0022ss01840, Vang0021ss01090, Vang11g09610, Vang09g08780, Vang06g04230,
Vang0149s00330, Vang06g12110, Vang06g01790, Vang11g10180, Vang0715s00010, Vang0022ss03660, Vang0021ss02750, Vang11g08580, Vang11g14430, Vang09g01270, Vang0182s00460, Vang05g07630, Vang03g07600, Vang05g02220, Vang10g04450, Vang05g00180, Vang0871s00010, Vang11g03160, Vang0776s00040, Vang0304s00160, Vang1053s00030, Vang09g04930, Vang0934s00050, Vang01g00960, Vang0143s00240,
Vang0057ss01300, Vang0022ss00090, Vang0254s00170, Vang03g08790, Vang0335s00020, Vang0387s00090, Vang0021ss01120, Vang0039ss01110, Vang03g02750, Vang0703s00040, Vang04g08270, Vang07g03480, Vang0411s00070, Vang0184s00150, Vang11g15940, Vang0351s00170, Vang05g04550, Vang06g03960, Vang07g02910, Vang0026ss00100, Vang04g14040, Vang05g07420, Vang0021ss00810, Vang1271s00010, Vang05g00370,
Vang0002ss01480, Vang06g23310, Vang04g05150, Vang0610s00030, Vang04g12960, Vang0441s00020, Vang06g18270, Vang03g17400, Vang03g04470, Vang0005s01790, Vang04g13380, Vang0864s00040, Vang05g06690, Vang1027s00030, Vang11g01450, Vang0063ss00530, Vang07g02180, Vang0069ss01900, Vang0716s00050, Vang0229s00190, Vang0505s00020, Vang10g01380, Vang0032ss00040, Vang0032ss01560, Vang06g25160,
Vang08g03360, Vang09g00980, Vang04g17370, Vang03g08070, Vang11g14770, Vang06g23550, Vang0404s00110, Vang10g05600, Vang09g06840, Vang06g05660, Vang11g07650, Vang03g16460, Vang06g19700, Vang0228s00050, Vang01g09270, Vang0039ss00360, Vang0033ss00080, Vang0137s00080, Vang01g03320, Vang0016ss00080, Vang0057ss01150, Vang0263s00080, Vang0699s00020, Vang0022ss03730, Vang0894s00010,
Vang03g02430, Vang03g16600, Vang0346s00130, Vang0654s00020, Vang0029ss00580, Vang03g09870, Vang11g03950, Vang0039ss00150, Vang11g15310, Vang06g12790, Vang08g03650, Vang0984s00030, Vang03g12690, Vang06g18790, Vang0010ss02460, Vang0581s00020, Vang02g11980, Vang11g09940, Vang08g02210, Vang0145s00480, Vang05g06470, Vang0057ss01220, Vang0029ss00080, Vang07g05920, Vang11g14950,
Vang06g11030, Vang0062ss00290, Vang0654s00120, Vang0556s00120, Vang0204s00090, Vang0010ss02440, Vang01g16680, Vang07g03080, Vang11g15290, Vang0818s00040, Vang0607s00100, Vang04g11780, Vang0330s00080, Vang02g04240, Vang01g14570, Vang04g09870, Vang0332s00020, Vang0039ss01810, Vang10g01010, Vang06g05710, Vang11g05010, Vang11g00190, Vang0279s00030, Vang0450s00030, Vang0017s00690,
Vang03g07730, Vang0595s00040, Vang01g09390, Vang01g00010, Vang11g01850, Vang11g11570, Vang02g10270, Vang0524s00060, Vang04g09250, Vang0461s00050, Vang0005s00060, Vang11g01380, Vang05g01350, Vang05g05950, Vang06g10830, Vang10g01680, Vang08g05190, Vang01g12790, Vang03g13340, Vang11g00650, Vang09g07000, Vang06g17330, Vang0022ss03910, Vang06g14950, Vang0823s00030,
Vang0229s00320, Vang06g11060, Vang01g03090, Vang0987s00040, Vang11g15410, Vang03g08830, Vang0300s00110, Vang01g00080, Vang0021ss02340, Vang01g13170, Vang02g01010, Vang04g13550, Vang06g25450, Vang03g16580, Vang04g06560, Vang04g16110, Vang0174s00420, Vang0027ss00230, Vang0387s00030, Vang11g17130, Vang01g08060, Vang0013ss00570, Vang1593s00010, Vang02g06080, Vang03g13400

Regulon: Vang0221s00260 targets
